ubiquinol-10 biosynthesis (eukaryotic) in Undaria pinnatifida
Subsystem of 16bestgem Undaria pinnatifida, a genome-scale metabolic model of Undaria pinnatifida. It holds 5 reactions and 22 genes.

1. 4-hydroxybenzoate decaprenyltransferase (RXN-9230)
   all-trans-decaprenyl diphosphate + 4-Hydroxybenzoate → 4-hydroxy-3-decaprenylbenzoate + diphosphate  (cytosol)
   Genes: (UNPIN0087CG0300) or (UNPIN0671CG0140) or (UNPIN0671CG0120)

2. RXN-9279
   4-hydroxy-3-decaprenylbenzoate + dioxygen + NADPH + H+ → 3,4-dihydroxy-5-all-trans-decaprenylbenzoate + H2O + NADP+  (cytosol)
   Genes: UNPIN0053CG0510

3. 3-decaprenyl-4,5-dihydroxybenzoate methyltransferase (RXN-9282)
   S-adenosyl-L-methionine + 3,4-dihydroxy-5-all-trans-decaprenylbenzoate → H+ + 3-methoxy-4-hydroxy-5-all-trans-decaprenylbenzoate + S-adenosyl-L-homocysteine  (cytosol)
   Genes: UNPIN1005CG0090

4. RXN-9235
   S-adenosyl-L-methionine + all trans-decaprenyl-2-methoxy-6-1,4-benzoquinol → H+ + 6-methoxy-3-methyl-2-all-trans-decaprenyl-1,4-benzoquinol + S-adenosyl-L-homocysteine  (cytosol)
   Genes: (UNPIN1528CG0070 and UNPIN0543CG0110) or (UNPIN0096CG0170) or (UNPIN0535CG0080 and UNPIN0302CG0130 and UNPIN0145CG0100 and UNPIN0142CG0150 and UNPIN0145CG0080) or (UNPIN0213CG0030) or (UNPIN2395CG0010 and UNPIN1358CG0010) or (UNPIN0690CG0090) or (UNPIN0019CG0140) or (UNPIN0490CG0040) or (UNPIN0156CG0070)

5. 3-demethylubiquinone-10 3-O-methyltransferase (RXN-9237)
   S-adenosyl-L-methionine + 3-demethylubiquinol-10 → ubiquinol-10 + S-adenosyl-L-homocysteine + H+  (cytosol)
   Genes: (UNPIN1005CG0090) or (UNPIN0033CG0310) or (UNPIN1341CG0010)

Genes: UNPIN0087CG0300, UNPIN0671CG0140, UNPIN0671CG0120, UNPIN1528CG0070, UNPIN0543CG0110, UNPIN0096CG0170, UNPIN0535CG0080, UNPIN0302CG0130, UNPIN0145CG0100, UNPIN0142CG0150, UNPIN0145CG0080, UNPIN0213CG0030, UNPIN2395CG0010, UNPIN1358CG0010, UNPIN0690CG0090, UNPIN0019CG0140, UNPIN0490CG0040, UNPIN0156CG0070, UNPIN1005CG0090, UNPIN0033CG0310, UNPIN1341CG0010, UNPIN0053CG0510